Pathway: Vitamin digestion and absorption - Vitis riparia (riverbank grape)
KEGG pathway vri04977
Organism: Vitis riparia (riverbank grape) (Eukaryotes > Plants > Eudicots > Grape family)
Genes are placed on KEGG's reference pathway by orthology. The organism may not use every step.
Class: Organismal Systems > Digestive system

Genes
- 117920090: LIMR family protein At5g01460 [K14617]
- 117918000: nucleobase-ascorbate transporter 11 isoform X1 [K14611]
